Gut microbiome atlas model msp_1600: Glycolysis / Gluconeogenesis
Organism: unclassified Porphyromonas (metagenomic species pangenome msp_1600)
15 reactions.
The model file names no subsystems; reactions are grouped by the subsystem or pathway that their identifiers have in BiGG, VMH, KEGG or MetaCyc, so a group may be only a fragment of its pathway.

- ATP + Oxaloacetate + H+ => ADP + CO2 + Phosphoenolpyruvate in the cytosol. ATP:oxaloacetate carboxy-lyase (transphosphorylating) (EC 4.1.1.49), no gene assigned.
- ADP + Phosphoenolpyruvate => ATP + Pyruvate in the cytosol. ATP:pyruvate O2-phosphotransferase (EC 2.7.1.40), no gene assigned.
- Pyruvate + TPP + H+ => CO2 + 2-Hydroxyethyl-ThPP in the cytosol. pyruvate:thiamin diphosphate acetaldehydetransferase (EC 1.2.4.1, 2.2.1.6, 4.1.1.1), no gene assigned.
- NADH + Pyruvate + H+ => NAD + L-Lactate in the cytosol. (S)-Lactate:NAD+ oxidoreductase (EC 1.1.1.27), no gene assigned.
- CoA + Pyruvate + 2 Oxidizedferredoxin => CO2 + Acetyl-CoA + 2 H+ + 2 Reducedferredoxin in the cytosol. pyruvate:ferredoxin 2-oxidoreductase (CoA-acetylating) (EC 1.2.7.1), no gene assigned.
- 2-Phospho-D-glycerate <=> H2O + Phosphoenolpyruvate in the cytosol. 2-Phospho-D-glycerate hydro-lyase (EC 4.2.1.11), no gene assigned.
- NAD + Ethanol <=> NADH + H+ + Acetaldehyde in the cytosol. Ethanol:NAD+ oxidoreductase (EC 1.1.1.1, 1.1.1.71), no gene assigned.
- Glucose-1-phosphate <=> D-glucose-6-phosphate in the cytosol. alpha-D-Glucose 1-phosphate 1,6-phosphomutase (EC 5.4.2.2, 5.4.2.5), no gene assigned.
- D-glucose-6-phosphate <=> beta-D-Glucose 6-phosphate in the cytosol. alpha-D-Glucose 6-phosphate ketol-isomerase (EC 5.1.3.15, 5.3.1.9), no gene assigned.
- beta-D-Glucose 6-phosphate <=> D-fructose-6-phosphate in the cytosol. beta-D-Glucose 6-phosphate ketol-isomerase (EC 5.3.1.9), no gene assigned.
- Glyceraldehyde3-phosphate <=> Glycerone-phosphate in the cytosol. D-Glyceraldehyde-3-phosphate ketol-isomerase (EC 5.3.1.1), no gene assigned.
- NAD + Phosphate + Glyceraldehyde3-phosphate <=> NADH + 1,3-Bisphospho-D-glycerate in the cytosol. D-Glyceraldehyde-3-phosphate:NAD+ oxidoreductase(phosphorylating) (EC 1.2.1.12, 1.2.1.13, 1.2.1.59), no gene assigned.
- ADP + 1,3-Bisphospho-D-glycerate => ATP + H+ + 3-Phosphoglycerate in the cytosol. ATP:3-phospho-D-glycerate 1-phosphotransferase (EC 2.7.2.3), no gene assigned.
- 2-Phospho-D-glycerate <=> 3-Phosphoglycerate in the cytosol. 2-Phospho-D-glycerate 2,3-phosphomutase (EC 5.4.2.1, 5.4.2.4), no gene assigned.
- ATP + beta-D-Glucose => ADP + beta-D-Glucose 6-phosphate in the cytosol. ATP:D-glucose 6-phosphotransferase (EC 2.7.1.1, 2.7.1.2), no gene assigned.